Lipoic acid metabolism - Natrialba magadii
KEGG pathway nmg00785
Organism: Natrialba magadii (Prokaryotes > Archaea > Methanobacteriota > Natrialba)
Derived from the reference map by orthology, which does not show that the pathway is active here.
Class: Metabolism > Metabolism of cofactors and vitamins

[Pyruvate oxidation, pyruvate => acetyl-CoA (module M00307, complete in this genome)]
1. Pyruvate + Thiamin diphosphate => 2-(alpha-Hydroxyethyl)thiamine diphosphate. Pyruvate + Thiamin diphosphate <=> 2-(alpha-Hydroxyethyl)thiamine diphosphate + CO2 (R00014, EC 1.2.4.1). Catalysed by pyruvate dehydrogenase E1 component subunit alpha: oxdhA1 (Nmag_1668), oxdhA2 (Nmag_3894); pyruvate dehydrogenase E1 component subunit beta: oxdhB1 (Nmag_1667), oxdhB2 (Nmag_3895).
2. 2-(alpha-Hydroxyethyl)thiamine diphosphate + Enzyme N6-(lipoyl)lysine <=> [Dihydrolipoyllysine-residue acetyltransferase] S-acetyldihydrolipoyllysine + Thiamin diphosphate (R03270, EC 1.2.4.1). Catalysed by pyruvate dehydrogenase E1 component subunit alpha: oxdhA1, oxdhA2; pyruvate dehydrogenase E1 component subunit beta: oxdhB1, oxdhB2.
3. [Dihydrolipoyllysine-residue acetyltransferase] S-acetyldihydrolipoyllysine => Acetyl-CoA + Enzyme N6-(dihydrolipoyl)lysine. Acetyl-CoA + Enzyme N6-(dihydrolipoyl)lysine <=> CoA + [Dihydrolipoyllysine-residue acetyltransferase] S-acetyldihydrolipoyllysine (R02569, EC 2.3.1.12). Catalysed by pyruvate dehydrogenase E2 component (dihydrolipoyllysine-residue acetyltransferase): dsa1 (Nmag_1666).
* Alternative to steps 1-3: Pyruvate => Acetyl-CoA. Pyruvate + CoA + NAD+ <=> Acetyl-CoA + CO2 + NADH + H+ (R00209, EC 1.2.1.104). Catalysed by pyruvate dehydrogenase E1 component subunit alpha: oxdhA1, oxdhA2; pyruvate dehydrogenase E1 component subunit beta: oxdhB1, oxdhB2; dihydrolipoyl dehydrogenase: lpdA1 (Nmag_1665); pyruvate dehydrogenase E2 component (dihydrolipoyllysine-residue acetyltransferase): dsa1. Alternatively: 2 Reduced ferredoxin + Acetyl-CoA + CO2 + 2 H+ <=> 2 Oxidized ferredoxin + Pyruvate + CoA (R01196, EC 1.2.7.1). Catalysed by pyruvate ferredoxin oxidoreductase alpha subunit: porA (Nmag_2383); pyruvate ferredoxin oxidoreductase beta subunit: porB (Nmag_2382).
4. Enzyme N6-(dihydrolipoyl)lysine <=> Enzyme N6-(lipoyl)lysine. Enzyme N6-(dihydrolipoyl)lysine + NAD+ <=> Enzyme N6-(lipoyl)lysine + NADH + H+ (R07618, EC 1.8.1.4). Catalysed by dihydrolipoyl dehydrogenase: lpdA1.

[Glycine cleavage system (module M00621, complete in this genome)]
1. Glycine + Lipoylprotein <=> [Protein]-S8-aminomethyldihydrolipoyllysine + CO2 (R03425, EC 1.4.4.2). Catalysed by glycine cleavage system P protein (glycine dehydrogenase) subunit 1: gcvP1 (Nmag_0397); glycine cleavage system P protein (glycine dehydrogenase) subunit 2: gcvP2 (Nmag_0396).
2. [Protein]-S8-aminomethyldihydrolipoyllysine + Tetrahydrofolate <=> Dihydrolipoylprotein + 5,10-Methylenetetrahydrofolate + Ammonia (R04125, EC 2.1.2.10). Catalysed by glycine cleavage system T protein (aminomethyltransferase): gcvT1 (Nmag_0716), Nmag_1501.
3. Dihydrolipoylprotein <=> Lipoylprotein. Dihydrolipoylprotein + NAD+ <=> Lipoylprotein + NADH + H+ (R03815, EC 1.8.1.4). Catalysed by dihydrolipoyl dehydrogenase: lpdA1.
4. From the substrate of step 2: Glycine + Tetrahydrofolate => Ammonia + 5,10-Methylenetetrahydrofolate. Glycine + Tetrahydrofolate + NAD+ <=> 5,10-Methylenetetrahydrofolate + Ammonia + CO2 + NADH + H+ (R01221, EC 1.4.1.27). Catalysed by glycine cleavage system P protein (glycine dehydrogenase) subunit 1: gcvP1; glycine cleavage system P protein (glycine dehydrogenase) subunit 2: gcvP2; dihydrolipoyl dehydrogenase: lpdA1; glycine cleavage system T protein (aminomethyltransferase): gcvT1, Nmag_1501; glycine cleavage system H protein: gcvH (Nmag_0717).

[Lipoic acid biosynthesis, plants and bacteria, octanoyl-ACP => dihydrolipoyl-E2/H (module M00881, partly present)]
1. Octanoyl-[acp] => [Lipoyl-carrier protein E2]-N6-octanoyl-L-lysine. Reaction R12427. No gene is listed for this step.
2. [Lipoyl-carrier protein E2]-N6-octanoyl-L-lysine => Enzyme N6-(dihydrolipoyl)lysine. [Lipoyl-carrier protein E2]-N6-octanoyl-L-lysine + [Fe-S] cluster scaffold protein carrying a [4Fe-4S]2+ cluster + 2 S-Adenosyl-L-methionine + 2 Reduced [2Fe-2S] ferredoxin + 8 H+ <=> Enzyme N6-(dihydrolipoyl)lysine + [Fe-S] cluster scaffold protein + 2 Hydrogen sulfide + 4 Fe2+ + 2 L-Methionine + 2 5'-Deoxyadenosine + 2 Oxidized [2Fe-2S] ferredoxin (R12423, EC 2.8.1.8). Catalysed by lipoyl synthase: lipA (Nmag_1669).
3. From the substrate of step 1: Octanoyl-[acp] => [Glycine cleavage system H]-N6-octanoyl-L-lysine. Reaction R12428. No gene is listed for this step.
4. [Glycine cleavage system H]-N6-octanoyl-L-lysine => Dihydrolipoylprotein. [Glycine cleavage system H]-N6-octanoyl-L-lysine + [Fe-S] cluster scaffold protein carrying a [4Fe-4S]2+ cluster + 2 S-Adenosyl-L-methionine + 2 Reduced [2Fe-2S] ferredoxin + 8 H+ <=> Dihydrolipoylprotein + [Fe-S] cluster scaffold protein + 2 Hydrogen sulfide + 4 Fe2+ + 2 L-Methionine + 2 5'-Deoxyadenosine + 2 Oxidized [2Fe-2S] ferredoxin (R12424, EC 2.8.1.8). Catalysed by lipoyl synthase: lipA.

[Further reactions]
* Dihydrolipoylprotein => Enzyme N6-(dihydrolipoyl)lysine. Dihydrolipoylprotein + Lipoyl-carrier protein E2 <=> Glycine cleavage system H + Enzyme N6-(dihydrolipoyl)lysine (R12432, EC 2.3.1.204). Catalysed by lipoyl-[GcvH]:protein N-lipoyltransferase: Nmag_2112.
* (R)-Lipoate => Lipoyl-AMP. ATP + (R)-Lipoate <=> Diphosphate + Lipoyl-AMP (R07770, EC 6.3.1.20). Catalysed by lipoate---protein ligase: lpl (Nmag_0967).
* Octanoic acid => [Lipoyl-carrier protein E2]-N6-octanoyl-L-lysine. ATP + Octanoic acid + Lipoyl-carrier protein E2 <=> [Lipoyl-carrier protein E2]-N6-octanoyl-L-lysine + AMP + Diphosphate (R12429, EC 6.3.1.20). Catalysed by lipoate---protein ligase: lpl.
* (R)-Lipoate => Lipoylprotein. ATP + (R)-Lipoate + Glycine cleavage system H <=> Lipoylprotein + AMP + Diphosphate (R12433, EC 6.3.1.20). Catalysed by lipoate---protein ligase: lpl.
* Dihydrolipoate => Dihydrolipoyl-AMP. ATP + Dihydrolipoate <=> Dihydrolipoyl-AMP + Diphosphate (R12434). Catalysed by lipoate---protein ligase: lpl.
* (R)-Lipoate => Enzyme N6-(lipoyl)lysine. ATP + (R)-Lipoate + Lipoyl-carrier protein E2 <=> Enzyme N6-(lipoyl)lysine + AMP + Diphosphate (R12449, EC 6.3.1.20). Catalysed by lipoate---protein ligase: lpl.

[Modules complete in this genome]
* Glycine cleavage system (M00621)
* Pyruvate oxidation, pyruvate => acetyl-CoA (M00307)
